One subsystem of Path2Models BMID000000141434, a genome-scale metabolic model of Sordaria macrospora (strain ATCC MYA-333 / DSM 997 / K(L3346) / K-hell): 15 reactions and 13 genes.
The model assigns no subsystems; reactions are grouped by the KEGG pathway of their KEGG reaction, so a group may be only a fragment of its pathway. Arrows are two-way because the pipeline did not curate directions.

reaction | equation | compartment | EC | gene rule | PMID
L-Glutamate:ammonia ligase (ADP-forming) | H(+) + L-glutamine zwitterion + ADP + phosphate ⇌ NH4(+) + ATP + L-glutamate | intracellular | 6.3.1.2 | SMAC_05987 or SMAC_06609 or SMAC_09041 | -
L-Glutamate:NADP+ oxidoreductase (transaminating) | H(+) + 2-oxoglutarate + L-glutamine zwitterion + NADPH ⇌ NADP(+) + 2 L-glutamate | intracellular | 1.4.1.13 | SMAC_02431 or SMAC_01896 or SMAC_07546 | -
L-glutamate:NAD+ oxidoreductase (transaminating) | H(+) + NADH(2-) + 2-oxoglutarate + L-glutamine zwitterion ⇌ NAD(+) + 2 L-glutamate | intracellular | 1.4.1.14 | SMAC_02431 or SMAC_01896 or SMAC_07546 | -
L-glutamate:NAD+ oxidoreductase (deaminating) | H2O + NAD(+) + L-glutamate ⇌ H(+) + NADH(2-) + NH4(+) + 2-oxoglutarate | intracellular | 1.4.1.2, 1.4.1.3, 1.4.1.4 | SMAC_01896 or SMAC_07546 or SMAC_02431 | -
L-Glutamate:NADP+ oxidoreductase (deaminating) | H2O + NADP(+) + L-glutamate ⇌ H(+) + NH4(+) + 2-oxoglutarate + NADPH | intracellular | 1.4.1.13, 1.4.1.2, 1.4.1.3, 1.4.1.4 | SMAC_07546 or SMAC_01896 or SMAC_02431 | -
Formamide amidohydrolase | formamide + H2O ⇌ NH4(+) + formate | intracellular | 3.5.1.49 | SMAC_03522 | -
NIRBD-RXN.c | 5 H(+) + 3 NADH(2-) + nitrite ⇌ NH4(+) + 2 H2O + 3 NAD(+) | intracellular | 1.6.6.-, 1.7.1.4 | SMAC_03842 | -
nitrous-oxide:NAD+ oxidoreductase | H2O + dinitrogen oxide + NAD(+) ⇌ H(+) + NADH(2-) + 2 nitric oxide | intracellular | 1.7.1.14, 1.7.2.5, 1.7.99.7 | SMAC_06378 | -
nitrous-oxide:NADP+ oxidoreductase | H2O + NADP(+) + dinitrogen oxide ⇌ H(+) + 2 nitric oxide + NADPH | intracellular | 1.7.1.14, 1.7.2.5 | SMAC_06378 | -
R09808 | dinitrogen oxide + dinitrogen ⇌ hydrogen azide + nitric oxide | intracellular | 1.7.1.14 | SMAC_06378 | -
R09809 | H2O + dinitrogen oxide ⇌ NH4(+) + nitric oxide | intracellular | 1.7.1.14 | SMAC_06378 | -
Nitrite reductase (NAD(P)H) | 5 H(+) + nitrite + 3 NADPH ⇌ NH4(+) + 2 H2O + 3 NADP(+) | intracellular | 1.7.1.4 | SMAC_03842 | -
ethylnitronate:oxygen 2-oxidoreductase (nitrite-forming) | H(+) + nitrite + H2O + flavin mononucleotide + acetaldehyde ⇌ FMNH2 + nitroethane + dioxygen | intracellular | 1.13.12.16 | SMAC_06122 | -
carbonate hydro-lyase (carbon-dioxide-forming) | H(+) + bicarbonate ⇌ CO(2) + H2O | intracellular | 1.6.5.4, 4.2.1.1 | SMAC_03179 or SMAC_03420 | -
Cyanate C-N-lyase | H(+) + CO(2) + carbamate ⇌ H(+) + isocyanic acid + bicarbonate | intracellular | 4.2.1.104 | SMAC_03958 | -

Genes: SMAC_02431, SMAC_01896, SMAC_07546, SMAC_05987, SMAC_06609, SMAC_09041, SMAC_03522, SMAC_06122, SMAC_03842, SMAC_03179, SMAC_03420, SMAC_03958, SMAC_06378

Subsystem: Nitrogen metabolism